CCR9: predicted functional interactions
Reactome functional interaction network. Organism: Homo sapiens.

- CCR9 has a predicted functional interaction (classifier score) with CCR10 (0.90), CCR3 (0.89), CCR4 (0.89), CCR8 (0.89), XCR1 (0.89).